Organism: Manihot esculenta
Source: MapMan bin assignment (MapMan store resource 540)

Subunit A (1):
LOC110624014

Subunit B (1):
LOC110610141

Subunit C (1):
- manes.06g030400

MapMan bin: Cell division > DNA replication > maturation > ribonuclease H2 complex
Identifier: 13.1.4.1
Parent bin: Cell division > DNA replication > maturation
Child terms with annotated genes: Cell division > DNA replication > maturation > ribonuclease H2 complex > subunit A (1); Cell division > DNA replication > maturation > ribonuclease H2 complex > subunit B (1); Cell division > DNA replication > maturation > ribonuclease H2 complex > subunit C (1)
